Organism: Beta vulgaris subsp. vulgaris
Source: MapMan bin assignment (MapMan store resource 534)

Genes assigned to this bin (1):
- bv4_085850_mqjw

MapMan bin: Solute transport > carrier-mediated transport > CDF superfamily > CaCA family > cation exchanger (NCL/EF-CAX)
Identifier: 24.2.9.1.4
Parent bin: Solute transport > carrier-mediated transport > CDF superfamily > CaCA family
